A KEGG organism pathway
Organism: Paenibacillus psychroresistens (Prokaryotes > Bacteria > Bacilli > Paenibacillus)
The steps and any description are KEGG's general ones. This genome's genes are matched to them by orthology.

Interactions and regulation (reference wiring, genes placed by orthology):
- Sulfate/Thiosulfate is linked to the complex of cysA + cysW + cysT (relation type not given).
- Orthophosphate is linked to the complex of EHS13_23180 [pstB] + pstA + pstC + EHS13_23195 [pstS]/EHS13_34090 [pstS] (relation type not given).
- L-Glutamine is linked to the complex of EHS13_03525 [glnQ] + EHS13_03520 [glnP] + EHS13_03515 [glnH] (relation type not given).
- Orthophosphoric monoester is linked to the complex of phnC/EHS13_16265 [phnC] + EHS13_07620 [phnE]/EHS13_07625 [phnE] + phnD/EHS13_34780 [phnD] (relation type not given).
- Teichoic acid is linked to EHS13_28210 [tagH] (relation type not given).
- Alkanesulfonate is linked to the complex of EHS13_12310 [ssuB]/EHS13_16405 [ssuB]/EHS13_25535 [ssuB] + EHS13_12315 [ssuC] group (EHS13_12315 [ssuC], EHS13_16400 [ssuC], EHS13_16410 [ssuC], EHS13_25540 [ssuC]) + EHS13_12320 [ssuA] group (EHS13_12320 [ssuA], EHS13_14140 [ssuA], EHS13_16425 [ssuA], EHS13_25550 [ssuA]) (relation type not given).
- L-Aspartate/L-Glutamate/L-Glutamine is linked to the complex of EHS13_02880 [peb1A] + EHS13_02885 [peb1B]/EHS13_02890 [peb1B] + EHS13_02875 [peb1C] (relation type not given).
- Bacitracin is linked to the complex of EHS13_17450 [bcrA] + EHS13_17455 [bcrB] (relation type not given).
- Molybdate is linked to the complex of modB + modA (relation type not given).
- L-Cystine is linked to the complex of EHS13_02865 [tcyC] + EHS13_02860 [tcyB] + EHS13_02855 [tcyA] (relation type not given).
- Bacitracin is linked to the complex of EHS13_30355 [bceA] + EHS13_30350 [bceB] (relation type not given).
- Maltose/Maltodextrin is linked to ugpC (relation type not given).
- Betaine/Choline/L-Proline is linked to the complex of EHS13_34840 [proV] + EHS13_34845 [proW] (relation type not given).
- Galactose oligosaccharide/Cyclomaltodextrin/Maltodextrin is linked to ugpC (relation type not given).
- Melibiose/Raffinose/Isomaltotriose is linked to the complex of ugpC + EHS13_03235 [msmG] group (EHS13_03235 [msmG], EHS13_04460 [msmG], EHS13_04830 [msmG], EHS13_05100 [msmG], EHS13_05895 [msmG], EHS13_06270 [msmG], EHS13_06355 [msmG], EHS13_07700 [msmG], EHS13_07835 [msmG], EHS13_07900 [msmG], EHS13_09025 [msmG], EHS13_09505 [msmG], EHS13_09620 [msmG], EHS13_10030 [msmG], EHS13_12445 [msmG], EHS13_14775 [msmG], EHS13_16555 [msmG], EHS13_16980 [msmG], EHS13_18680 [msmG], EHS13_18790 [msmG], EHS13_21120 [msmG], EHS13_21285 [msmG], EHS13_23610 [msmG], EHS13_23905 [msmG], EHS13_24175 [msmG], EHS13_24230 [msmG], EHS13_27285 [msmG], EHS13_27430 [msmG], EHS13_27470 [msmG], EHS13_29235 [msmG], EHS13_29805 [msmG], EHS13_31140 [msmG], EHS13_31420 [msmG], EHS13_31960 [msmG], EHS13_33385 [msmG], EHS13_33420 [msmG], EHS13_33900 [msmG], EHS13_35050 [msmG], EHS13_35280 [msmG], EHS13_35425 [msmG], EHS13_35855 [msmG]) + EHS13_03230 [msmF] group (EHS13_03230 [msmF], EHS13_04455 [msmF], EHS13_04825 [msmF], EHS13_05095 [msmF], EHS13_05890 [msmF], EHS13_06265 [msmF], EHS13_06350 [msmF], EHS13_07830 [msmF], EHS13_07895 [msmF], EHS13_09020 [msmF], EHS13_09140 [msmF], EHS13_09500 [msmF], EHS13_09615 [msmF], EHS13_10025 [msmF], EHS13_12440 [msmF], EHS13_14770 [msmF], EHS13_16550 [msmF], EHS13_16985 [msmF], EHS13_18685 [msmF], EHS13_18795 [msmF], EHS13_21125 [msmF], EHS13_21290 [msmF], EHS13_23615 [msmF], EHS13_23910 [msmF], EHS13_24180 [msmF], EHS13_24235 [msmF], EHS13_27280 [msmF], EHS13_27435 [msmF], EHS13_27475 [msmF], EHS13_29240 [msmF], EHS13_29810 [msmF], EHS13_31145 [msmF], EHS13_31425 [msmF], EHS13_31965 [msmF], EHS13_33390 [msmF], EHS13_33425 [msmF], EHS13_33905 [msmF], EHS13_35055 [msmF], EHS13_35430 [msmF], EHS13_35860 [msmF]) + EHS13_03225 [msmE] group (EHS13_03225 [msmE], EHS13_03385 [msmE], EHS13_03845 [msmE], EHS13_04450 [msmE], EHS13_04820 [msmE], EHS13_05885 [msmE], EHS13_06260 [msmE], EHS13_06345 [msmE], EHS13_07690 [msmE], EHS13_07825 [msmE], EHS13_07850 [msmE], EHS13_07890 [msmE], EHS13_09010 [msmE], EHS13_09015 [msmE], EHS13_09135 [msmE], EHS13_09495 [msmE], EHS13_09610 [msmE], EHS13_10020 [msmE], EHS13_12435 [msmE], EHS13_14765 [msmE], EHS13_16545 [msmE], EHS13_17000 [msmE], EHS13_18690 [msmE], EHS13_18800 [msmE], EHS13_21130 [msmE], EHS13_21295 [msmE], EHS13_23620 [msmE], EHS13_23915 [msmE], EHS13_24185 [msmE], EHS13_24240 [msmE], EHS13_25675 [msmE], EHS13_25685 [msmE], EHS13_27275 [msmE], EHS13_27440 [msmE], EHS13_27480 [msmE], EHS13_29245 [msmE], EHS13_29815 [msmE], EHS13_31150 [msmE], EHS13_31430 [msmE], EHS13_31970 [msmE], EHS13_33270 [msmE], EHS13_33395 [msmE], EHS13_33430 [msmE], EHS13_33850 [msmE], EHS13_33910 [msmE], EHS13_34920 [msmE], EHS13_35060 [msmE], EHS13_35435 [msmE], EHS13_35865 [msmE]) (relation type not given).
- Mannitol/D-Sorbitol is linked to ugpC (relation type not given).
- Urea is linked to the complex of urtE + urtD + urtC + urtB + urtA (relation type not given).
- Sucrose/Maltose/alpha,alpha-Trehalose is linked to ugpC (relation type not given).
- Aldotetraouronic acid is linked to the complex of EHS13_02375 [lplC] group (EHS13_02375 [lplC], EHS13_03470 [lplC], EHS13_04265 [lplC], EHS13_04870 [lplC], EHS13_05520 [lplC], EHS13_05755 [lplC], EHS13_05830 [lplC], EHS13_06790 [lplC], EHS13_07180 [lplC], EHS13_08330 [lplC], EHS13_08950 [lplC], EHS13_09105 [lplC], EHS13_09670 [lplC], EHS13_09705 [lplC], EHS13_09750 [lplC], EHS13_09800 [lplC], EHS13_09840 [lplC], EHS13_09875 [lplC], EHS13_09950 [lplC], EHS13_10130 [lplC], EHS13_10565 [lplC], EHS13_10630 [lplC], EHS13_11945 [lplC], EHS13_14075 [lplC], EHS13_14645 [lplC], EHS13_14720 [lplC], EHS13_14905 [lplC], EHS13_20835 [lplC], EHS13_21345 [lplC], EHS13_21415 [lplC], EHS13_21725 [lplC], EHS13_23235 [lplC], EHS13_24105 [lplC], EHS13_26460 [lplC], EHS13_26540 [lplC], EHS13_26610 [lplC], EHS13_27165 [lplC], EHS13_27215 [lplC], EHS13_27535 [lplC], EHS13_27605 [lplC], EHS13_27670 [lplC], EHS13_27815 [lplC], EHS13_27875 [lplC], EHS13_28300 [lplC], EHS13_29490 [lplC], EHS13_29560 [lplC], EHS13_29695 [lplC], EHS13_30555 [lplC], EHS13_30800 [lplC], EHS13_30910 [lplC], EHS13_31090 [lplC], EHS13_31995 [lplC], EHS13_32135 [lplC], EHS13_33315 [lplC], EHS13_33345 [lplC], EHS13_33805 [lplC], EHS13_34335 [lplC], EHS13_35190 [lplC], EHS13_35485 [lplC], EHS13_35840 [lplC]) + EHS13_02370 [lplB] group (EHS13_02370 [lplB], EHS13_03465 [lplB], EHS13_04260 [lplB], EHS13_04865 [lplB], EHS13_05515 [lplB], EHS13_05750 [lplB], EHS13_05825 [lplB], EHS13_06785 [lplB], EHS13_07175 [lplB], EHS13_08325 [lplB], EHS13_08860 [lplB], EHS13_08945 [lplB], EHS13_09100 [lplB], EHS13_09665 [lplB], EHS13_09700 [lplB], EHS13_09745 [lplB], EHS13_09795 [lplB], EHS13_09835 [lplB], EHS13_09870 [lplB], EHS13_09945 [lplB], EHS13_10125 [lplB], EHS13_10560 [lplB], EHS13_10625 [lplB], EHS13_11940 [lplB], EHS13_14070 [lplB], EHS13_14640 [lplB], EHS13_14725 [lplB], EHS13_14900 [lplB], EHS13_20840 [lplB], EHS13_21350 [lplB], EHS13_21420 [lplB], EHS13_21730 [lplB], EHS13_23240 [lplB], EHS13_24110 [lplB], EHS13_26220 [lplB], EHS13_26465 [lplB], EHS13_26545 [lplB], EHS13_26615 [lplB], EHS13_27170 [lplB], EHS13_27220 [lplB], EHS13_27540 [lplB], EHS13_27610 [lplB], EHS13_27675 [lplB], EHS13_27820 [lplB], EHS13_27880 [lplB], EHS13_28305 [lplB], EHS13_29495 [lplB], EHS13_29565 [lplB], EHS13_29700 [lplB], EHS13_30560 [lplB], EHS13_30805 [lplB], EHS13_30915 [lplB], EHS13_31095 [lplB], EHS13_32000 [lplB], EHS13_32140 [lplB], EHS13_32550 [lplB], EHS13_33320 [lplB], EHS13_33350 [lplB], EHS13_33810 [lplB], EHS13_34340 [lplB], EHS13_35195 [lplB], EHS13_35480 [lplB], EHS13_35845 [lplB]) + EHS13_02380 [lplA] group (EHS13_02380 [lplA], EHS13_03460 [lplA], EHS13_04270 [lplA], EHS13_04860 [lplA], EHS13_05525 [lplA], EHS13_05735 [lplA], EHS13_05760 [lplA], EHS13_05835 [lplA], EHS13_06330 [lplA], EHS13_06795 [lplA], EHS13_07185 [lplA], EHS13_08320 [lplA], EHS13_08955 [lplA], EHS13_09110 [lplA], EHS13_09675 [lplA], EHS13_09710 [lplA], EHS13_09755 [lplA], EHS13_09790 [lplA], EHS13_09845 [lplA], EHS13_09855 [lplA], EHS13_09955 [lplA], EHS13_10135 [lplA], EHS13_10570 [lplA], EHS13_10635 [lplA], EHS13_11950 [lplA], EHS13_14080 [lplA], EHS13_14085 [lplA], EHS13_14650 [lplA], EHS13_14670 [lplA], EHS13_14715 [lplA], EHS13_14895 [lplA], EHS13_20830 [lplA], EHS13_21340 [lplA], EHS13_21425 [lplA], EHS13_21545 [lplA], EHS13_21735 [lplA], EHS13_23230 [lplA], EHS13_24115 [lplA], EHS13_26455 [lplA], EHS13_26535 [lplA], EHS13_26605 [lplA], EHS13_27160 [lplA], EHS13_27210 [lplA], EHS13_27530 [lplA], EHS13_27590 [lplA], EHS13_27600 [lplA], EHS13_27665 [lplA], EHS13_27810 [lplA], EHS13_27885 [lplA], EHS13_28330 [lplA], EHS13_29500 [lplA], EHS13_29570 [lplA], EHS13_29690 [lplA], EHS13_29790 [lplA], EHS13_29795 [lplA], EHS13_30550 [lplA], EHS13_30795 [lplA], EHS13_30905 [lplA], EHS13_31990 [lplA], EHS13_32130 [lplA], EHS13_32540 [lplA], EHS13_33310 [lplA], EHS13_33340 [lplA], EHS13_33800 [lplA], EHS13_34345 [lplA], EHS13_35200 [lplA], EHS13_35490 [lplA], EHS13_35835 [lplA]) (relation type not given).
- Oligopeptide is linked to the complex of EHS13_13190 [oppF] + EHS13_13185 [oppD] + EHS13_13180 [oppC] + EHS13_13175 [oppB] + EHS13_13170 [oppA] (relation type not given).
- N-Acetyl-D-glucosamine is linked to the complex of EHS13_19315 [ngcG]/EHS13_25820 [ngcG] + EHS13_19320 [ngcF]/EHS13_25825 [ngcF] + EHS13_19325 [ngcE]/EHS13_25830 [ngcE] (relation type not given).
- Cellobiose is linked to the complex of ugpC + EHS13_14695 [cebG] + EHS13_14690 [cebF] + EHS13_14675 [cebE] (relation type not given).
- alpha-1,5-L-Arabinobiose/alpha-1,5-L-Arabinotriose/alpha-1,5-L-Arabinotetraose is linked to ugpC (relation type not given).
- Chitobiose is linked to ugpC (relation type not given).
- Fe(III)dicitrate is linked to the complex of EHS13_32810 [fecB] + EHS13_32805 [fecC] + fecD (relation type not given).
- Manganese is linked to the complex of EHS13_16680 [mntA] + EHS13_16685 [mntB] + EHS13_16690 [mntC] (relation type not given).
- D-Glucose/D-Mannose is linked to ugpC (relation type not given).
- Adenosine/Inosine/Uridine is linked to the complex of EHS13_06065 [bmpA] group (EHS13_06065 [bmpA], EHS13_12280 [bmpA], EHS13_12750 [bmpA], EHS13_20795 [bmpA]) + EHS13_06060 [nupC] group (EHS13_06060 [nupC], EHS13_12295 [nupC], EHS13_12765 [nupC], EHS13_20780 [nupC]) + EHS13_06050 [nupA] group (EHS13_06050 [nupA], EHS13_12285 [nupA], EHS13_12755 [nupA], EHS13_20790 [nupA]) + EHS13_06055 [nupB] group (EHS13_06055 [nupB], EHS13_12290 [nupB], EHS13_12760 [nupB], EHS13_20785 [nupB]) (relation type not given).
- D-Xylose is linked to xylF (relation type not given).
- AI-2/D-Ribose/D-Xylose is linked to the complex of EHS13_30995 [rbsA] + EHS13_30990 [rbsC] + EHS13_06290 [rbsB]/EHS13_30965 [rbsB]/EHS13_30985 [rbsB] (relation type not given).
- Biotin is linked to EHS13_21105 [bioY] (relation type not given).
- Biotin is linked to the complex of EHS13_09230 [ecfT]/EHS13_14125 [ecfT] + EHS13_21100 [ecfA1] + EHS13_21105 [bioY] (relation type not given).

Genes:
- EHS13_34840: glycine betaine/L-proline ABC transporter ATP-binding protein [K02000; EC 7.6.2.9]
- EHS13_34845: ABC transporter permease subunit [K02001]
- modB (EHS13_34045): molybdate ABC transporter permease subunit [K02018]
- modA (EHS13_34050): molybdate ABC transporter substrate-binding protein [K02020]
- EHS13_23180: phosphate ABC transporter ATP-binding protein [K02036; EC 7.3.2.1]
- pstC (EHS13_23190): phosphate ABC transporter permease subunit PstC [K02037]
- pstC (EHS13_34095): phosphate ABC transporter permease subunit PstC [K02037]
- pstA (EHS13_23185): phosphate ABC transporter permease PstA [K02038]
- pstA (EHS13_34100): phosphate ABC transporter permease PstA [K02038]
- EHS13_23195: phosphate ABC transporter substrate-binding protein [K02040]
- EHS13_34090: phosphate ABC transporter substrate-binding protein [K02040]
- phnC (EHS13_07615): phosphonate ABC transporter ATP-binding protein [K02041; EC 7.3.2.2]
- EHS13_16265: ATP-binding cassette domain-containing protein [K02041; EC 7.3.2.2]
- EHS13_07620: ABC transporter permease subunit [K02042]
- EHS13_07625: ABC transporter permease subunit [K02042]
- phnD (EHS13_07610): phosphate/phosphite/phosphonate ABC transporter substrate-binding protein [K02044]
- EHS13_34780: phosphate/phosphite/phosphonate ABC transporter substrate-binding protein [K02044]
- cysA (EHS13_25570): sulfate ABC transporter ATP-binding protein [K02045; EC 7.3.2.3]
- cysT (EHS13_25580): sulfate ABC transporter permease subunit CysT [K02046]
- cysW (EHS13_25575): sulfate ABC transporter permease subunit CysW [K02047]
- EHS13_02855: amino acid ABC transporter substrate-binding protein [K02424]
- EHS13_21105: biotin transporter BioY [K03523]
- EHS13_24215: D-ribose pyranase [K06726; EC 5.4.99.62]
- EHS13_35040: D-ribose pyranase [K06726; EC 5.4.99.62]
- EHS13_06065: BMP family ABC transporter substrate-binding protein [K07335]
- EHS13_12280: BMP family ABC transporter substrate-binding protein [K07335]
- EHS13_12750: BMP family ABC transporter substrate-binding protein [K07335]
- EHS13_20795: BMP family ABC transporter substrate-binding protein [K07335]
- EHS13_28210: ABC transporter ATP-binding protein [K09693; EC 7.5.2.4]
- EHS13_00725: ABC transporter permease [K09811]
- ftsE (EHS13_00720): cell division ATP-binding protein FtsE [K09812]
- EHS13_02860: amino acid ABC transporter permease [K10009]
- EHS13_02865: amino acid ABC transporter ATP-binding protein [K10010; EC 7.4.2.1]
- EHS13_03515: basic amino acid ABC transporter substrate-binding protein [K10036]
- EHS13_03520: amino acid ABC transporter permease [K10037]
- EHS13_03525: amino acid ABC transporter ATP-binding protein [K10038; EC 7.4.2.1]
- EHS13_02880: amino acid ABC transporter substrate-binding protein [K10039]
- EHS13_02885: amino acid ABC transporter permease [K10040]
- EHS13_02890: amino acid ABC transporter permease [K10040]
- EHS13_02875: amino acid ABC transporter ATP-binding protein [K10041; EC 7.4.2.1]
- ugpC (EHS13_01770): sn-glycerol-3-phosphate ABC transporter ATP-binding protein UgpC [K10112; EC 7.5.2.-]
- ugpC (EHS13_30895): sn-glycerol-3-phosphate ABC transporter ATP-binding protein UgpC [K10112; EC 7.5.2.-]
- EHS13_03225: extracellular solute-binding protein [K10117]
- EHS13_03385: extracellular solute-binding protein [K10117]
- EHS13_03845: extracellular solute-binding protein [K10117]
- EHS13_04450: extracellular solute-binding protein [K10117]
- EHS13_04820: extracellular solute-binding protein [K10117]
- EHS13_05885: carbohydrate ABC transporter substrate-binding protein [K10117]
- EHS13_06260: extracellular solute-binding protein [K10117]
- EHS13_06345: extracellular solute-binding protein [K10117]
- EHS13_07690: extracellular solute-binding protein [K10117]
- EHS13_07825: extracellular solute-binding protein [K10117]
- EHS13_07850: extracellular solute-binding protein [K10117]
- EHS13_07890: extracellular solute-binding protein [K10117]
- EHS13_09010: extracellular solute-binding protein [K10117]
- EHS13_09015: extracellular solute-binding protein [K10117]
- EHS13_09135: carbohydrate ABC transporter substrate-binding protein [K10117]
- EHS13_09495: extracellular solute-binding protein [K10117]
- EHS13_09610: extracellular solute-binding protein [K10117]
- EHS13_10020: extracellular solute-binding protein [K10117]
- EHS13_12435: extracellular solute-binding protein [K10117]
- EHS13_14765: extracellular solute-binding protein [K10117]
- EHS13_16545: extracellular solute-binding protein [K10117]
- EHS13_17000: extracellular solute-binding protein [K10117]
- EHS13_18690: extracellular solute-binding protein [K10117]
- EHS13_18800: extracellular solute-binding protein [K10117]
- EHS13_21130: extracellular solute-binding protein [K10117]
- EHS13_21295: extracellular solute-binding protein [K10117]
- EHS13_23620: extracellular solute-binding protein [K10117]
- EHS13_23915: extracellular solute-binding protein [K10117]
- EHS13_24185: extracellular solute-binding protein [K10117]
- EHS13_24240: extracellular solute-binding protein [K10117]
- EHS13_25675: extracellular solute-binding protein [K10117]
- EHS13_25685: extracellular solute-binding protein [K10117]
- EHS13_27275: carbohydrate ABC transporter substrate-binding protein [K10117]
- EHS13_27440: extracellular solute-binding protein [K10117]
- EHS13_27480: extracellular solute-binding protein [K10117]
- EHS13_29245: extracellular solute-binding protein [K10117]
- EHS13_29815: extracellular solute-binding protein [K10117]
- EHS13_31150: extracellular solute-binding protein [K10117]
- EHS13_31430: extracellular solute-binding protein [K10117]
- EHS13_31970: extracellular solute-binding protein [K10117]
- EHS13_33270: extracellular solute-binding protein [K10117]
- EHS13_33395: carbohydrate ABC transporter substrate-binding protein [K10117]
- EHS13_33430: carbohydrate ABC transporter substrate-binding protein [K10117]
- EHS13_33850: extracellular solute-binding protein [K10117]
- EHS13_33910: extracellular solute-binding protein [K10117]
- EHS13_34920: carbohydrate ABC transporter substrate-binding protein [K10117]
- EHS13_35060: sugar ABC transporter substrate-binding protein [K10117]
- EHS13_35435: extracellular solute-binding protein [K10117]
- EHS13_35865: extracellular solute-binding protein [K10117]
- EHS13_03230: sugar ABC transporter permease [K10118]
- EHS13_04455: sugar ABC transporter permease [K10118]
- EHS13_04825: sugar ABC transporter permease [K10118]
- EHS13_05095: sugar ABC transporter permease [K10118]
- EHS13_05890: sugar ABC transporter permease [K10118]
- EHS13_06265: sugar ABC transporter permease [K10118]
- EHS13_06350: sugar ABC transporter permease [K10118]
- EHS13_07830: sugar ABC transporter permease [K10118]
- EHS13_07895: sugar ABC transporter permease [K10118]
- EHS13_09020: sugar ABC transporter permease [K10118]
- EHS13_09140: sugar ABC transporter permease [K10118]
- EHS13_09500: sugar ABC transporter permease [K10118]
- EHS13_09615: sugar ABC transporter permease [K10118]
- EHS13_10025: sugar ABC transporter permease [K10118]
- EHS13_12440: sugar ABC transporter permease [K10118]
- EHS13_14770: sugar ABC transporter permease [K10118]
- EHS13_16550: sugar ABC transporter permease [K10118]
- EHS13_16985: sugar ABC transporter permease [K10118]
- EHS13_18685: sugar ABC transporter permease [K10118]
- EHS13_18795: sugar ABC transporter permease [K10118]
- EHS13_21125: sugar ABC transporter permease [K10118]
- EHS13_21290: sugar ABC transporter permease [K10118]
- EHS13_23615: sugar ABC transporter permease [K10118]
- EHS13_23910: sugar ABC transporter permease [K10118]
- EHS13_24180: sugar ABC transporter permease [K10118]
- EHS13_24235: sugar ABC transporter permease [K10118]
- EHS13_27280: sugar ABC transporter permease [K10118]
- EHS13_27435: sugar ABC transporter permease [K10118]
- EHS13_27475: sugar ABC transporter permease [K10118]
- EHS13_29240: sugar ABC transporter permease [K10118]
- EHS13_29810: sugar ABC transporter permease [K10118]
- EHS13_31145: sugar ABC transporter permease [K10118]
- EHS13_31425: sugar ABC transporter permease [K10118]
- EHS13_31965: sugar ABC transporter permease [K10118]
- EHS13_33390: sugar ABC transporter permease [K10118]
- EHS13_33425: sugar ABC transporter permease [K10118]
- EHS13_33905: sugar ABC transporter permease [K10118]
- EHS13_35055: sugar ABC transporter permease [K10118]
- EHS13_35430: sugar ABC transporter permease [K10118]
- EHS13_35860: sugar ABC transporter permease [K10118]
- EHS13_03235: carbohydrate ABC transporter permease [K10119]
- EHS13_04460: carbohydrate ABC transporter permease [K10119]
- EHS13_04830: carbohydrate ABC transporter permease [K10119]
- EHS13_05100: carbohydrate ABC transporter permease [K10119]
- EHS13_05895: carbohydrate ABC transporter permease [K10119]
- EHS13_06270: carbohydrate ABC transporter permease [K10119]
- EHS13_06355: carbohydrate ABC transporter permease [K10119]
- EHS13_07700: carbohydrate ABC transporter permease [K10119]
- EHS13_07835: carbohydrate ABC transporter permease [K10119]
- EHS13_07900: carbohydrate ABC transporter permease [K10119]
- EHS13_09025: carbohydrate ABC transporter permease [K10119]
- EHS13_09505: carbohydrate ABC transporter permease [K10119]
- EHS13_09620: carbohydrate ABC transporter permease [K10119]
- EHS13_10030: carbohydrate ABC transporter permease [K10119]
- EHS13_12445: carbohydrate ABC transporter permease [K10119]
- EHS13_14775: carbohydrate ABC transporter permease [K10119]
- EHS13_16555: carbohydrate ABC transporter permease [K10119]
- EHS13_16980: carbohydrate ABC transporter permease [K10119]
- EHS13_18680: carbohydrate ABC transporter permease [K10119]
- EHS13_18790: carbohydrate ABC transporter permease [K10119]
- EHS13_21120: carbohydrate ABC transporter permease [K10119]
- EHS13_21285: carbohydrate ABC transporter permease [K10119]
- EHS13_23610: carbohydrate ABC transporter permease [K10119]
- EHS13_23905: carbohydrate ABC transporter permease [K10119]
- EHS13_24175: carbohydrate ABC transporter permease [K10119]
- EHS13_24230: carbohydrate ABC transporter permease [K10119]
- EHS13_27285: carbohydrate ABC transporter permease [K10119]
- EHS13_27430: carbohydrate ABC transporter permease [K10119]
- EHS13_27470: carbohydrate ABC transporter permease [K10119]
- EHS13_29235: carbohydrate ABC transporter permease [K10119]
- EHS13_29805: carbohydrate ABC transporter permease [K10119]
- EHS13_31140: carbohydrate ABC transporter permease [K10119]
- EHS13_31420: carbohydrate ABC transporter permease [K10119]
- EHS13_31960: carbohydrate ABC transporter permease [K10119]
- EHS13_33385: carbohydrate ABC transporter permease [K10119]
- EHS13_33420: carbohydrate ABC transporter permease [K10119]
- EHS13_33900: carbohydrate ABC transporter permease [K10119]
- EHS13_35050: carbohydrate ABC transporter permease [K10119]
- EHS13_35280: carbohydrate ABC transporter permease [K10119]
- EHS13_35425: carbohydrate ABC transporter permease [K10119]
- EHS13_35855: carbohydrate ABC transporter permease [K10119]
- EHS13_19325: extracellular solute-binding protein [K10200]
- EHS13_25830: extracellular solute-binding protein [K10200]
- EHS13_19320: sugar ABC transporter permease [K10201]
- EHS13_25825: sugar ABC transporter permease [K10201]
- EHS13_19315: carbohydrate ABC transporter permease [K10202]
- EHS13_25820: carbohydrate ABC transporter permease [K10202]
- EHS13_14675: extracellular solute-binding protein [K10240]
- EHS13_14690: sugar ABC transporter permease [K10241]
- EHS13_14695: carbohydrate ABC transporter permease [K10242]
- EHS13_06290: sugar ABC transporter substrate-binding protein [K10439]
- EHS13_30965: LacI family transcriptional regulator [K10439]
- EHS13_30985: BMP family ABC transporter substrate-binding protein [K10439]
- EHS13_30990: ABC transporter permease [K10440]
- EHS13_30995: sugar ABC transporter ATP-binding protein [K10441; EC 7.5.2.7]
- xylF (EHS13_06305): D-xylose ABC transporter substrate-binding protein [K10543]
- EHS13_06315: sugar ABC transporter substrate-binding protein [K10546]
- EHS13_06325: sugar ABC transporter permease [K10547]
- EHS13_06320: sugar ABC transporter ATP-binding protein [K10548; EC 7.5.2.-]
- EHS13_13190: ATP-binding cassette domain-containing protein [K10823]
- EHS13_30355: ABC transporter ATP-binding protein [K11631]
- EHS13_30350: FtsX-like permease family protein [K11632]
- urtA (EHS13_08055): urea ABC transporter substrate-binding protein [K11959]
- urtB (EHS13_08050): urea ABC transporter permease subunit UrtB [K11960]
- urtC (EHS13_08045): urea ABC transporter permease subunit UrtC [K11961]
- urtD (EHS13_08040): urea ABC transporter ATP-binding protein UrtD [K11962]
- urtE (EHS13_08035): urea ABC transporter ATP-binding subunit UrtE [K11963]
- EHS13_12320: ABC transporter substrate-binding protein [K15553]
- EHS13_14140: helix-turn-helix domain-containing protein [K15553]
- EHS13_16425: nitrate ABC transporter substrate-binding protein [K15553]
- EHS13_25550: sulfonate ABC transporter substrate-binding protein [K15553]
- EHS13_12315: ABC transporter permease [K15554]
- EHS13_16400: ABC transporter permease [K15554]
- EHS13_16410: ABC transporter permease [K15554]
- EHS13_25540: ABC transporter permease subunit [K15554]
- EHS13_12310: ABC transporter ATP-binding protein [K15555; EC 7.6.2.14]
- EHS13_16405: ABC transporter ATP-binding protein [K15555; EC 7.6.2.14]
- EHS13_25535: ATP-binding cassette domain-containing protein [K15555; EC 7.6.2.14]
- EHS13_13170: peptide ABC transporter substrate-binding protein [K15580]
- EHS13_13175: ABC transporter permease [K15581]
- EHS13_13180: ABC transporter permease [K15582]
- EHS13_13185: ABC transporter ATP-binding protein [K15583]
- EHS13_09230: energy-coupling factor transporter transmembrane protein EcfT [K16785]
- EHS13_14125: energy-coupling factor transporter transmembrane protein EcfT [K16785]
- EHS13_21100: ATP-binding cassette domain-containing protein [K16786; EC 7.-.-.-]
- EHS13_02380: extracellular solute-binding protein [K17318]
- EHS13_03460: hypothetical protein [K17318]
- EHS13_04270: extracellular solute-binding protein [K17318]
- EHS13_04860: extracellular solute-binding protein [K17318]
- EHS13_05525: DUF3502 domain-containing protein [K17318]
- EHS13_05735: DUF3502 domain-containing protein [K17318]
- EHS13_05760: DUF3502 domain-containing protein [K17318]
- EHS13_05835: hypothetical protein [K17318]
- EHS13_06330: extracellular solute-binding protein [K17318]
- EHS13_06795: extracellular solute-binding protein [K17318]
- EHS13_07185: extracellular solute-binding protein [K17318]
- EHS13_08320: extracellular solute-binding protein [K17318]
- EHS13_08955: hypothetical protein [K17318]
- EHS13_09110: DUF3502 domain-containing protein [K17318]
- EHS13_09675: hypothetical protein [K17318]
- EHS13_09710: extracellular solute-binding protein [K17318]
- EHS13_09755: extracellular solute-binding protein [K17318]
- EHS13_09790: extracellular solute-binding protein [K17318]
- EHS13_09845: extracellular solute-binding protein [K17318]
- EHS13_09855: hypothetical protein [K17318]
- EHS13_09955: extracellular solute-binding protein [K17318]
- EHS13_10135: ABC transporter substrate-binding protein [K17318]
- EHS13_10570: DUF3502 domain-containing protein [K17318]
- EHS13_10635: extracellular solute-binding protein [K17318]
- EHS13_11950: extracellular solute-binding protein [K17318]
- EHS13_14080: DUF3502 domain-containing protein [K17318]
- EHS13_14085: DUF3502 domain-containing protein [K17318]
- EHS13_14650: DUF3502 domain-containing protein [K17318]
- EHS13_14670: extracellular solute-binding protein [K17318]
- EHS13_14715: extracellular solute-binding protein [K17318]
- EHS13_14895: extracellular solute-binding protein [K17318]
- EHS13_20830: DUF3502 domain-containing protein [K17318]
- EHS13_21340: extracellular solute-binding protein [K17318]
- EHS13_21425: extracellular solute-binding protein [K17318]
- EHS13_21545: extracellular solute-binding protein [K17318]
- EHS13_21735: extracellular solute-binding protein [K17318]
- EHS13_23230: hypothetical protein [K17318]
- EHS13_24115: hypothetical protein [K17318]
- EHS13_26455: extracellular solute-binding protein [K17318]
- EHS13_26535: extracellular solute-binding protein [K17318]
- EHS13_26605: extracellular solute-binding protein [K17318]
- EHS13_27160: DUF3502 domain-containing protein [K17318]
- EHS13_27210: hypothetical protein [K17318]
- EHS13_27530: ABC transporter substrate-binding protein [K17318]
- EHS13_27590: hypothetical protein [K17318]
- EHS13_27600: hypothetical protein [K17318]
- EHS13_27665: extracellular solute-binding protein [K17318]
- EHS13_27810: extracellular solute-binding protein [K17318]
- EHS13_27885: extracellular solute-binding protein [K17318]
- EHS13_28330: extracellular solute-binding protein [K17318]
- EHS13_29500: extracellular solute-binding protein [K17318]
- EHS13_29570: extracellular solute-binding protein [K17318]
- EHS13_29690: extracellular solute-binding protein [K17318]
- EHS13_29790: hypothetical protein [K17318]
- EHS13_29795: hypothetical protein [K17318]
- EHS13_30550: extracellular solute-binding protein [K17318]
- EHS13_30795: extracellular solute-binding protein [K17318]
- EHS13_30905: DUF3502 domain-containing protein [K17318]
- EHS13_31990: extracellular solute-binding protein [K17318]
- EHS13_32130: extracellular solute-binding protein [K17318]
- EHS13_32540: DUF3502 domain-containing protein [K17318]
- EHS13_33310: extracellular solute-binding protein [K17318]
- EHS13_33340: extracellular solute-binding protein [K17318]
- EHS13_33800: extracellular solute-binding protein [K17318]
- EHS13_34345: extracellular solute-binding protein [K17318]
- EHS13_35200: extracellular solute-binding protein [K17318]
- EHS13_35490: extracellular solute-binding protein [K17318]
- EHS13_35835: extracellular solute-binding protein [K17318]
- EHS13_02370: sugar ABC transporter permease [K17319]
- EHS13_03465: sugar ABC transporter permease [K17319]
- EHS13_04260: sugar ABC transporter permease [K17319]
- EHS13_04865: sugar ABC transporter permease [K17319]
- EHS13_05515: sugar ABC transporter permease [K17319]
- EHS13_05750: sugar ABC transporter permease [K17319]
- EHS13_05825: sugar ABC transporter permease [K17319]
- EHS13_06785: sugar ABC transporter permease [K17319]
- EHS13_07175: sugar ABC transporter permease [K17319]
- EHS13_08325: sugar ABC transporter permease [K17319]
- EHS13_08860: hypothetical protein [K17319]
- EHS13_08945: sugar ABC transporter permease [K17319]
- EHS13_09100: sugar ABC transporter permease [K17319]
- EHS13_09665: sugar ABC transporter permease [K17319]
- EHS13_09700: sugar ABC transporter permease [K17319]
- EHS13_09745: sugar ABC transporter permease [K17319]
- EHS13_09795: sugar ABC transporter permease [K17319]
- EHS13_09835: sugar ABC transporter permease [K17319]
- EHS13_09870: sugar ABC transporter permease [K17319]
- EHS13_09945: sugar ABC transporter permease [K17319]
- EHS13_10125: sugar ABC transporter permease [K17319]
- EHS13_10560: sugar ABC transporter permease [K17319]
- EHS13_10625: sugar ABC transporter permease [K17319]
- EHS13_11940: sugar ABC transporter permease [K17319]
- EHS13_14070: sugar ABC transporter permease [K17319]
- EHS13_14640: sugar ABC transporter permease [K17319]
- EHS13_14725: sugar ABC transporter permease [K17319]
- EHS13_14900: sugar ABC transporter permease [K17319]
- EHS13_20840: sugar ABC transporter permease [K17319]
- EHS13_21350: sugar ABC transporter permease [K17319]
- EHS13_21420: sugar ABC transporter permease [K17319]
- EHS13_21730: sugar ABC transporter permease [K17319]
- EHS13_23240: sugar ABC transporter permease [K17319]
- EHS13_24110: sugar ABC transporter permease [K17319]
- EHS13_26220: hypothetical protein [K17319]
- EHS13_26465: sugar ABC transporter permease [K17319]
- EHS13_26545: sugar ABC transporter permease [K17319]
- EHS13_26615: sugar ABC transporter permease [K17319]
- EHS13_27170: sugar ABC transporter permease [K17319]
- EHS13_27220: sugar ABC transporter permease [K17319]
- EHS13_27540: sugar ABC transporter permease [K17319]
- EHS13_27610: sugar ABC transporter permease [K17319]
- EHS13_27675: sugar ABC transporter permease [K17319]
- EHS13_27820: sugar ABC transporter permease [K17319]
- EHS13_27880: sugar ABC transporter permease [K17319]
- EHS13_28305: sugar ABC transporter permease [K17319]
- EHS13_29495: sugar ABC transporter permease [K17319]
- EHS13_29565: sugar ABC transporter permease [K17319]
- EHS13_29700: sugar ABC transporter permease [K17319]
- EHS13_30560: sugar ABC transporter permease [K17319]
- EHS13_30805: sugar ABC transporter permease [K17319]
- EHS13_30915: sugar ABC transporter permease [K17319]
- EHS13_31095: sugar ABC transporter permease [K17319]
- EHS13_32000: sugar ABC transporter permease [K17319]
- EHS13_32140: sugar ABC transporter permease [K17319]
- EHS13_32550: sugar ABC transporter permease [K17319]
- EHS13_33320: sugar ABC transporter permease [K17319]
- EHS13_33350: sugar ABC transporter permease [K17319]
- EHS13_33810: sugar ABC transporter permease [K17319]
- EHS13_34340: sugar ABC transporter permease [K17319]
- EHS13_35195: sugar ABC transporter permease [K17319]
- EHS13_35480: sugar ABC transporter permease [K17319]
- EHS13_35845: sugar ABC transporter permease [K17319]
- EHS13_02375: carbohydrate ABC transporter permease [K17320]
- EHS13_03470: carbohydrate ABC transporter permease [K17320]
- EHS13_04265: carbohydrate ABC transporter permease [K17320]
- EHS13_04870: carbohydrate ABC transporter permease [K17320]
- EHS13_05520: carbohydrate ABC transporter permease [K17320]
- EHS13_05755: carbohydrate ABC transporter permease [K17320]
- EHS13_05830: carbohydrate ABC transporter permease [K17320]
- EHS13_06790: carbohydrate ABC transporter permease [K17320]
- EHS13_07180: carbohydrate ABC transporter permease [K17320]
- EHS13_08330: carbohydrate ABC transporter permease [K17320]
- EHS13_08950: carbohydrate ABC transporter permease [K17320]
- EHS13_09105: carbohydrate ABC transporter permease [K17320]
- EHS13_09670: carbohydrate ABC transporter permease [K17320]
- EHS13_09705: carbohydrate ABC transporter permease [K17320]
- EHS13_09750: carbohydrate ABC transporter permease [K17320]
- EHS13_09800: carbohydrate ABC transporter permease [K17320]
- EHS13_09840: carbohydrate ABC transporter permease [K17320]
- EHS13_09875: carbohydrate ABC transporter permease [K17320]
- EHS13_09950: carbohydrate ABC transporter permease [K17320]
- EHS13_10130: carbohydrate ABC transporter permease [K17320]
- EHS13_10565: carbohydrate ABC transporter permease [K17320]
- EHS13_10630: carbohydrate ABC transporter permease [K17320]
- EHS13_11945: carbohydrate ABC transporter permease [K17320]
- EHS13_14075: carbohydrate ABC transporter permease [K17320]
- EHS13_14645: carbohydrate ABC transporter permease [K17320]
- EHS13_14720: carbohydrate ABC transporter permease [K17320]
- EHS13_14905: carbohydrate ABC transporter permease [K17320]
- EHS13_20835: carbohydrate ABC transporter permease [K17320]
- EHS13_21345: carbohydrate ABC transporter permease [K17320]
- EHS13_21415: carbohydrate ABC transporter permease [K17320]
- EHS13_21725: carbohydrate ABC transporter permease [K17320]
- EHS13_23235: carbohydrate ABC transporter permease [K17320]
- EHS13_24105: carbohydrate ABC transporter permease [K17320]
- EHS13_26460: carbohydrate ABC transporter permease [K17320]
- EHS13_26540: carbohydrate ABC transporter permease [K17320]
- EHS13_26610: carbohydrate ABC transporter permease [K17320]
- EHS13_27165: carbohydrate ABC transporter permease [K17320]
- EHS13_27215: carbohydrate ABC transporter permease [K17320]
- EHS13_27535: carbohydrate ABC transporter permease [K17320]
- EHS13_27605: carbohydrate ABC transporter permease [K17320]
- EHS13_27670: carbohydrate ABC transporter permease [K17320]
- EHS13_27815: carbohydrate ABC transporter permease [K17320]
- EHS13_27875: carbohydrate ABC transporter permease [K17320]
- EHS13_28300: carbohydrate ABC transporter permease [K17320]
- EHS13_29490: carbohydrate ABC transporter permease [K17320]
- EHS13_29560: carbohydrate ABC transporter permease [K17320]
- EHS13_29695: carbohydrate ABC transporter permease [K17320]
- EHS13_30555: carbohydrate ABC transporter permease [K17320]
- EHS13_30800: carbohydrate ABC transporter permease [K17320]
- EHS13_30910: carbohydrate ABC transporter permease [K17320]
- EHS13_31090: hypothetical protein [K17320]
- EHS13_31995: carbohydrate ABC transporter permease [K17320]
- EHS13_32135: carbohydrate ABC transporter permease [K17320]
- EHS13_33315: carbohydrate ABC transporter permease [K17320]
- EHS13_33345: carbohydrate ABC transporter permease [K17320]
- EHS13_33805: carbohydrate ABC transporter permease [K17320]
- EHS13_34335: carbohydrate ABC transporter permease [K17320]
- EHS13_35190: carbohydrate ABC transporter permease [K17320]
- EHS13_35485: carbohydrate ABC transporter permease [K17320]
- EHS13_35840: carbohydrate ABC transporter permease [K17320]
- EHS13_22075: ABC transporter ATP-binding protein [K18104; EC 7.6.2.2]
- EHS13_08380: ABC transporter ATP-binding protein [K18231]
- EHS13_29520: ABC transporter ATP-binding protein [K18887]
- EHS13_34265: ABC transporter ATP-binding protein [K18887]
- EHS13_29515: ABC transporter ATP-binding protein [K18888]
- EHS13_34260: ABC transporter ATP-binding protein [K18888]
- EHS13_18945: ABC transporter ATP-binding protein [K18889]
- EHS13_25605: ABC transporter ATP-binding protein [K18889]
- EHS13_27020: ATP-binding cassette domain-containing protein [K18889]
- EHS13_33620: ATP-binding cassette domain-containing protein [K18889]
- EHS13_33785: ABC transporter ATP-binding protein [K18889]
- EHS13_18940: ABC transporter ATP-binding protein [K18890]
- EHS13_25600: ABC transporter ATP-binding protein [K18890]
- EHS13_27015: ABC transporter ATP-binding protein [K18890]
- EHS13_33625: ABC transporter ATP-binding protein [K18890]
- EHS13_33790: ABC transporter ATP-binding protein [K18890]
- EHS13_17450: ABC transporter ATP-binding protein [K19309]
- EHS13_17455: hypothetical protein [K19310]
- lsa (EHS13_30505): Lsa family ABC-F type ribosomal protection protein [K19350]
- EHS13_16680: metal ABC transporter ATP-binding protein [K19973; EC 7.2.2.5]
- EHS13_16690: metal ABC transporter substrate-binding protein [K19975]
- EHS13_16685: metal ABC transporter permease [K19976]
- EHS13_03890: sulfate ABC transporter substrate-binding protein [K23163]
- EHS13_03895: sulfate ABC transporter substrate-binding protein [K23163]
- EHS13_25585: sulfate ABC transporter substrate-binding protein [K23163]
- EHS13_32810: ABC transporter substrate-binding protein [K23181]
- fecD (EHS13_32800): iron-dicitrate transporter subunit FecD [K23182]
- EHS13_32805: iron ABC transporter permease [K23183]
- EHS13_06055: ABC transporter permease [K23535]
- EHS13_12290: ABC transporter permease [K23535]
- EHS13_12760: ABC transporter permease [K23535]
- EHS13_20785: ABC transporter permease [K23535]
- EHS13_06060: ABC transporter permease [K23536]
- EHS13_12295: ABC transporter permease [K23536]
- EHS13_12765: ABC transporter permease [K23536]
- EHS13_20780: ABC transporter permease [K23536]
- EHS13_06050: ABC transporter ATP-binding protein [K23537]
- EHS13_12285: ABC transporter ATP-binding protein [K23537]
- EHS13_12755: ABC transporter ATP-binding protein [K23537]
- EHS13_20790: ABC transporter ATP-binding protein [K23537]

This pathway is ABC transporters - Paenibacillus psychroresistens.
KEGG pathway ppsc02010
Class: Environmental Information Processing > Membrane transport
